Organism: Lophiostoma macrostomum CBS 122681. Proteins placed by automatic annotation (unreviewed entries).

Member: pyridoxal 5'-phosphate synthase (glutamine hydrolyzing) (EC 4.3.3.6). Genes: K491DRAFT_681620 (A0A6A6T0Q9)
  aldehydo-D-ribose 5-phosphate + D-glyceraldehyde 3-phosphate + L-glutamine = pyridoxal 5'-phosphate + L-glutamate + phosphate + 3 H2O + H(+) [RHEA:31507]

Pathway: pyridoxal 5'-phosphate biosynthesis (cofactor biosynthesis) in Lophiostoma macrostomum CBS 122681.
